thiamine diphosphate salvage IV (yeast)

Organism: Medicago truncatula
Source: MtruncatulaCyc table of 20230103 (computationally predicted pathway/genome database)

Identifier: PWY-7356
Synonyms: thiamin salvage IV (yeast)
Pathway class: Thiamine Diphosphate Salvage
Evidence in the reference record: computational

Steps:
1. H2O + thiamine => H+ + 5-(2-hydroxyethyl)-4-methylthiazole + 4-amino-2-methyl-5-pyrimidinemethanol (EC 3.5.99.2; THIAMINASE-RXN)
   enzyme: thiaminase II, encoded by MtrunA17_Chr1g0190441, MtrunA17_Chr4g0068291
2. ATP + 5-(2-hydroxyethyl)-4-methylthiazole => H+ + ADP + 4-methyl-5-(2-phosphooxyethyl)thiazole (EC 2.7.1.50; THIAZOLSYN3-RXN)
   enzyme: hydroxyethylthiazole kinase, encoded by MtrunA17_Chr1g0169301, MtrunA17_Chr1g0169501
3. 4-methyl-5-(2-phosphooxyethyl)thiazole + 4-amino-2-methyl-5-(diphosphooxymethyl)pyrimidine + H+ => thiamine phosphate + diphosphate (EC 2.5.1.3; THI-P-SYN-RXN)
   enzyme: thiamine phosphate synthase, encoded by MtrunA17_Chr2g0277511, MtrunA17_Chr4g0043721
4. thiamine phosphate + H2O => thiamine + phosphate (EC 3.1.3.100; RXNQT-4191)
   enzyme: acid phosphatase, encoded by MtrunA17_Chr8g0389271
5. thiamine + ATP => H+ + thiamine diphosphate + AMP (EC 2.7.6.2; THIAMIN-PYROPHOSPHOKINASE-RXN)
   enzyme: thiamine pyrophosphokinase, encoded by MtrunA17_Chr6g0485011, MtrunA17_Chr7g0269231
6. ATP + 4-amino-2-methyl-5-pyrimidinemethanol => H+ + ADP + 4-amino-2-methyl-5-(phosphooxymethyl)pyrimidine (EC 2.7.1.49; OHMETPYRKIN-RXN)
   enzyme: hydroxymethylpyrimidine kinase, encoded by MtrunA17_Chr2g0277511
   follows step 1
7. 4-amino-2-methyl-5-(phosphooxymethyl)pyrimidine + ATP => 4-amino-2-methyl-5-(diphosphooxymethyl)pyrimidine + ADP (EC 2.7.4.7; PYRIMSYN3-RXN)
   enzyme: phosphomethylpyrimidine kinase, encoded by MtrunA17_Chr2g0277511

Genes (9): MtrunA17_Chr1g0190441, MtrunA17_Chr4g0068291, MtrunA17_Chr1g0169301, MtrunA17_Chr1g0169501, MtrunA17_Chr2g0277511, MtrunA17_Chr4g0043721, MtrunA17_Chr8g0389271, MtrunA17_Chr6g0485011, MtrunA17_Chr7g0269231
